D-Arabinose Degradation I (PW348250)

Organism: Bacteroides intestinalis
Category: Metabolic
Propagated by homology from PW002038

Description
Wild-Type E.coli K-12 can not directly use D-arabinose as a sole source of carbon and energy; hence, E.coli uses the enzymes of the fucose degradation pathway to degrade D-arabinose for further utilization. D-arabinose can be metabolized to form dihydroxy-acetone phosphate for entering the central metabolism. Glycolaldehyde can be further catalyzed to form glycolic acid by lactaldehyde dehydrogenase.

Compounds and other labels in the diagram
Adenosine monophosphate; Adenosine triphosphate; D-arabinopyranose; D-Ribulose; D-Ribulose-1-phosphate; Glycerone phosphate; Glycolaldehyde; Glycolic acid; Hydrogen Ion; NAD; NADH; Protein; Water